MapMan bin: Cell wall organisation > hemicellulose > arabinogalactan > biosynthesis > beta-1,6-galactosyltransferase
Species: Glycine max
Database: MapMan bin assignment (MapMan store resource 533)
Identifier: 21.2.5.1.2
Parent bin: Cell wall organisation > hemicellulose > arabinogalactan > biosynthesis

Genes assigned to this bin (4):
LOC100789506, LOC100815746, LOC100816284, LOC100815220
